Organism: Brassica napus
Source: MapMan bin assignment (PLAZA 5.0)

Genes assigned to this bin (10):
A01p09890, A01p32880, A03p19500, A03p50800, A05p10510, A06p35780, C01p11590, C03p22720, C04p12920, C07p49190

MapMan bin: Coenzyme metabolism > chlorophyll metabolism > chlorophyll homeostasis > regulatory factor (BCM)
Identifier: 7.13.3.1
Parent bin: Coenzyme metabolism > chlorophyll metabolism > chlorophyll homeostasis
